# Other glycan degradation - Trachemys scripta elegans (red-eared slider)
KEGG pathway tst00511
Organism: Trachemys scripta elegans (red-eared slider) (Eukaryotes > Animals > Reptiles > Testudines)
Genes are placed on KEGG's reference pathway by orthology. The organism may not use every step.
Class: Metabolism > Glycan biosynthesis and metabolism

Genes:
MANBA (117877587): beta-mannosidase isoform X1 [K01192; EC 3.2.1.25]
GBA1 (117888971): lysosomal acid glucosylceramidase [K01201; EC 3.2.1.45]
FUCA1 (117868323): tissue alpha-L-fucosidase [K01206; EC 3.2.1.51]
FUCA2 (117874872): plasma alpha-L-fucosidase [K01206; EC 3.2.1.51]
ENGASE (117887735): cytosolic endo-beta-N-acetylglucosaminidase [K01227; EC 3.2.1.96]
AGA (117878229): N(4)-(beta-N-acetylglucosaminyl)-L-asparaginase [K01444; EC 3.5.1.26]
GLB1 (117872518): beta-galactosidase [K12309; EC 3.2.1.23]
MAN2B1 (117888619): lysosomal alpha-mannosidase [K12311; EC 3.2.1.24]
MAN2B2 (117877644): epididymis-specific alpha-mannosidase isoform X1 [K12312; EC 3.2.1.24]
117871927: sialidase-3-like [K12357; EC 3.2.1.18]
NEU4 (117882958): sialidase-4 [K12357; EC 3.2.1.18]
NEU2 (117883340): sialidase-2 [K12357; EC 3.2.1.18]
HEXB (117879480): beta-hexosaminidase subunit beta isoform X1 [K12373; EC 3.2.1.52]
HEXA (117883745): beta-hexosaminidase subunit alpha [K12373; EC 3.2.1.52]
117884042: hexosaminidase D-like [K14459; EC 3.2.1.52]
HEXD (117887121): hexosaminidase D isoform X1 [K14459; EC 3.2.1.52]
GBA2 (117886484): non-lysosomal glucosylceramidase [K17108; EC 3.2.1.45]
